Organism: Arachis ipaensis
Source: PlantRegMap
Method: promoter scan with the factor's binding motif, no further support

Genes with the motif in their promoter (408):
Araip.02L0P, Araip.03M11, Araip.07AWV, Araip.084F0, Araip.0I3UA, Araip.0JG73, Araip.0P1TA, Araip.0Q45N, Araip.0Q7KJ, Araip.10Z3T, Araip.171V2, Araip.1D62I, Araip.1D913, Araip.1H42L, Araip.1J5J5, Araip.1MI2Q, Araip.1U748, Araip.1UU38, Araip.1XA06, Araip.1XD1R, Araip.23PL5, Araip.25DGX, Araip.25JZH, Araip.25NFE, Araip.25V4H,
Araip.27R71, Araip.2G9X0, Araip.2Q8QC, Araip.2R0NU, Araip.2XW37, Araip.2Y26M, Araip.2Y7QG, Araip.2Z6B5, Araip.31NKT, Araip.360A5, Araip.37FC1, Araip.387TH, Araip.38U15, Araip.3D5V7, Araip.3EG5Y, Araip.3Q6B2, Araip.3T09B, Araip.3Y4ST, Araip.423MS, Araip.427NW, Araip.44W72, Araip.47YQM, Araip.49NDK, Araip.4E2GG, Araip.4GV9R,
Araip.4J8RL, Araip.4M5PN, Araip.4M6FA, Araip.4UB04, Araip.4XN1X, Araip.4Z4V8, Araip.504QE, Araip.55297, Araip.558WK, Araip.58V91, Araip.58W0H, Araip.5D0B3, Araip.5N3P6, Araip.5NY6B, Araip.5PS1F, Araip.5PW4N, Araip.5Q53J, Araip.5S543, Araip.613HG, Araip.62MBG, Araip.62N14, Araip.62ZBV, Araip.6453M, Araip.64KN2, Araip.654K0,
Araip.65JLD, Araip.65ZXT, Araip.664WZ, Araip.6682F, Araip.672NX, Araip.68E16, Araip.68NZM, Araip.6CU5V, Araip.6F677, Araip.6QL42, Araip.6SW19, Araip.6W578, Araip.6YD6V, Araip.70PT3, Araip.70XBK, Araip.71NEU, Araip.74F08, Araip.75MZ6, Araip.77UV5, Araip.79E54, Araip.7A2YJ, Araip.7E0C4, Araip.7I42N, Araip.7ML0Y, Araip.7VA2Q,
Araip.81CQ3, Araip.849ER, Araip.875C7, Araip.875KU, Araip.88MBL, Araip.89ZIQ, Araip.8K7GD, Araip.8LT3N, Araip.8R3T0, Araip.8SU60, Araip.8X2JQ, Araip.916NK, Araip.966VL, Araip.9FT0W, Araip.9K0LI, Araip.9P5VU, Araip.9VU91, Araip.9XP6W, Araip.A1JKF, Araip.A1KWI, Araip.A5C77, Araip.A70P4, Araip.AE0WJ, Araip.AF6YY, Araip.AH9LJ,
Araip.ASA8F, Araip.AW97C, Araip.AY1EZ, Araip.B5GI2, Araip.B7RLF, Araip.B8VKR, Araip.BB2J9, Araip.BBT8B, Araip.BC5UQ, Araip.BJ0L7, Araip.BUM43, Araip.BUW68, Araip.C07RB, Araip.C1AU5, Araip.C24M3, Araip.C25JN, Araip.C36LC, Araip.CAU9S, Araip.CJ9D7, Araip.CKG9P, Araip.CSK91, Araip.CY9ZA, Araip.D04FW, Araip.D7MXM, Araip.DBI2P,
Araip.DE158, Araip.DLK56, Araip.E0NCA, Araip.E19VN, Araip.E239M, Araip.E3Z66, Araip.E5HYY, Araip.E8C38, Araip.EDC64, Araip.EFR5K, Araip.EKX6Q, Araip.EL948, Araip.EMD23, Araip.EV6KP, Araip.EXU6F, Araip.F38BK, Araip.F6CCL, Araip.F7QJH, Araip.F83ZB, Araip.F92YW, Araip.FA04N, Araip.FDR3N, Araip.FER7C, Araip.FLU2F, Araip.FUG1X,
Araip.FVW1W, Araip.FXA4L, Araip.FZ9YP, Araip.G07KU, Araip.G4FYK, Araip.G57K6, Araip.G7KNF, Araip.G7SB0, Araip.GJ1P7, Araip.GJ91G, Araip.GK73E, Araip.GR17T, Araip.GV51N, Araip.GY7YM, Araip.GYE3T, Araip.H2Q5S, Araip.H5SJ3, Araip.H5SVI, Araip.H8ETY, Araip.H93F8, Araip.HA38X, Araip.HB297, Araip.HB5LK, Araip.HG1E3, Araip.HJY1Y,
Araip.HX0ZU, Araip.HXU7B, Araip.HYB44, Araip.I0N6S, Araip.I337R, Araip.I33DN, Araip.I5MUZ, Araip.I97MI, Araip.I9EB2, Araip.IA10F, Araip.IAV9N, Araip.ID2FX, Araip.IY2B6, Araip.J5S8V, Araip.J6D06, Araip.J80Z6, Araip.J8BZ6, Araip.J8V1R, Araip.J9D4H, Araip.JFR0D, Araip.JRY9B, Araip.JVR50, Araip.JWW8T, Araip.K02WH, Araip.K0PT4,
Araip.K116F, Araip.K8CUM, Araip.K9V18, Araip.KIM23, Araip.KNC8H, Araip.KRG6B, Araip.KTA96, Araip.KV8R5, Araip.L18PL, Araip.L1QAC, Araip.L26V7, Araip.L2TJM, Araip.L8U0E, Araip.L9C7G, Araip.LC32Z, Araip.LC581, Araip.LDA8W, Araip.LFA21, Araip.LG3FE, Araip.LVP0T, Araip.LY4YJ, Araip.M0QUT, Araip.M1C18, Araip.M374Q, Araip.M3VE3,
Araip.M6AB3, Araip.M8QLE, Araip.MEP0B, Araip.MYC7G, Araip.MZ8WE, Araip.N49SS, Araip.N5BF8, Araip.NC8WJ, Araip.NH0MF, Araip.NL2P7, Araip.NML6W, Araip.NNQ15, Araip.NQM40, Araip.NR3WR, Araip.NR6XA, Araip.NW7GZ, Araip.P0MKL, Araip.P259V, Araip.P2HZT, Araip.P6F12, Araip.P6LSC, Araip.P6QXX, Araip.P70A2, Araip.P7AP6, Araip.P7UI6,
Araip.PD6I1, Araip.PDX2J, Araip.PFT1U, Araip.PSQ28, Araip.PTN9R, Araip.PU45X, Araip.PW566, Araip.Q0CU4, Araip.Q61IU, Araip.Q7EYZ, Araip.QJ6DW, Araip.QMA2B, Araip.QP9AC, Araip.R1VPM, Araip.R7R05, Araip.R8WCI, Araip.RA0W5, Araip.RH9HK, Araip.RN5HV, Araip.RWR8N, Araip.RYM7Z, Araip.RZ75Q, Araip.S4YY2, Araip.S5WSZ, Araip.S7RPZ,
Araip.S8T2N, Araip.S8ZYE, Araip.SAF4G, Araip.SD5PB, Araip.SIT0P, Araip.SSE7T, Araip.SUM3W, Araip.SZ63C, Araip.T0CWL, Araip.T0HC2, Araip.T16S7, Araip.T9T6I, Araip.TA6ZH, Araip.TB7YD, Araip.TE4CX, Araip.TFS01, Araip.TH0PC, Araip.TPD9G, Araip.TSV3B, Araip.TSY02, Araip.TU2F5, Araip.U20S9, Araip.U2HVB, Araip.U3BVR, Araip.U4ARZ,
Araip.U790X, Araip.U9F5Y, Araip.UC7G4, Araip.UE4FG, Araip.UEU20, Araip.UI5T6, Araip.UJ4AR, Araip.UK0DE, Araip.UNZ2S, Araip.UQL24, Araip.US434, Araip.UYE2H, Araip.V5LZJ, Araip.V7V2P, Araip.V8DA0, Araip.VK8Q1, Araip.VKQ77, Araip.VL0QT, Araip.VL1E0, Araip.VN30B, Araip.VTG8B, Araip.VZ1YZ, Araip.W0E9X, Araip.W48A7, Araip.W7HLW,
Araip.W7WNB, Araip.W9PGB, Araip.WB4KA, Araip.WB7ML, Araip.WG7BV, Araip.WT4S8, Araip.WT6N0, Araip.WT991, Araip.WXT88, Araip.X0CNX, Araip.X1KN4, Araip.X4LX7, Araip.X6ZKJ, Araip.X7A0B, Araip.X9FBC, Araip.XEB47, Araip.XJM91, Araip.XJP9J, Araip.XQ139, Araip.XV19H, Araip.XX1GH, Araip.Y25J6, Araip.Y4R4W, Araip.Y6RP6, Araip.Y6RST,
Araip.Y8SSF, Araip.Y946Z, Araip.YA7F6, Araip.YBY9J, Araip.YIZ5A, Araip.YJ8PR, Araip.YK7KT, Araip.YQ8CF, Araip.YQC4X, Araip.YW6X3, Araip.Z2HWS, Araip.Z394L, Araip.Z4N27, Araip.Z69I3, Araip.Z6V79, Araip.Z7XRR, Araip.Z84HF, Araip.Z871F, Araip.Z8IWW, Araip.Z9F92, Araip.ZA7XL, Araip.ZDE30, Araip.ZF3TB, Araip.ZGD89, Araip.ZKH0K,
Araip.ZKZ5I, Araip.ZM1AH, Araip.ZM2RF, Araip.ZN7TD, Araip.ZQ4EG, Araip.ZR190, Araip.ZTD1S, Araip.ZZ77A

Regulon: Araip.FU4GL targets
